Ubiquinone and other terpenoid-quinone biosynthesis - Weissella paramesenteroides
KEGG pathway wpa00130
Organism: Weissella paramesenteroides (Prokaryotes > Bacteria > Bacilli > Weissella)
The steps and any description are KEGG's general ones. This genome's genes are matched to them by orthology.
Class: Metabolism > Metabolism of cofactors and vitamins

Menaquinone biosynthesis, chorismate (+ polyprenyl-PP) => menaquinol (module M00116, partly present)
1. Chorismate <=> Isochorismate (R01717, EC 5.4.4.2). Catalysed by menaquinone-specific isochorismate synthase: CO680_01135.
2. Isochorismate => 2-Succinyl-5-enolpyruvyl-6-hydroxy-3-cyclohexene-1-carboxylate. Isochorismate + 2-Oxoglutarate <=> 2-Succinyl-5-enolpyruvyl-6-hydroxy-3-cyclohexene-1-carboxylate + CO2 (R08165, EC 2.2.1.9). Catalysed by 2-succinyl-5-enolpyruvyl-6-hydroxy-3-cyclohexene-1-carboxylate synthase: CO680_01140.
3. 2-Succinyl-5-enolpyruvyl-6-hydroxy-3-cyclohexene-1-carboxylate => (1R,6R)-6-Hydroxy-2-succinylcyclohexa-2,4-diene-1-carboxylate. 2-Succinyl-5-enolpyruvyl-6-hydroxy-3-cyclohexene-1-carboxylate <=> (1R,6R)-6-Hydroxy-2-succinylcyclohexa-2,4-diene-1-carboxylate + Pyruvate (R08166, EC 4.2.99.20). Catalysed by 2-succinyl-6-hydroxy-2,4-cyclohexadiene-1-carboxylate synthase: menH (CO680_01145).
4. (1R,6R)-6-Hydroxy-2-succinylcyclohexa-2,4-diene-1-carboxylate => 2-Succinylbenzoate. 2-Succinylbenzoate + H2O <=> (1R,6R)-6-Hydroxy-2-succinylcyclohexa-2,4-diene-1-carboxylate (R04031, EC 4.2.1.113). Catalysed by o-succinylbenzoate synthase: menC (CO680_01150).
5. 2-Succinylbenzoate => 2-Succinylbenzoyl-CoA. ATP + 2-Succinylbenzoate + CoA <=> AMP + Diphosphate + 2-Succinylbenzoyl-CoA (R04030, EC 6.2.1.26). Catalysed by o-succinylbenzoate---CoA ligase: menE (CO680_09140).
6. 2-Succinylbenzoyl-CoA <=> 1,4-Dihydroxy-2-naphthoyl-CoA. 2-Succinylbenzoyl-CoA <=> 1,4-Dihydroxy-2-naphthoyl-CoA + H2O (R07263, EC 4.1.3.36). Catalysed by naphthoate synthase: CO680_09135.
7. 1,4-Dihydroxy-2-naphthoyl-CoA => 1,4-Dihydroxy-2-naphthoate. 1,4-Dihydroxy-2-naphthoyl-CoA + H2O <=> 1,4-Dihydroxy-2-naphthoate + CoA (R07262, EC 3.1.2.28). Catalysed by 1,4-dihydroxy-2-naphthoyl-CoA hydrolase: CO680_09130.
8. 1,4-Dihydroxy-2-naphthoate + all-trans-Polyprenyl diphosphate => Demethylmenaquinol. all-trans-Polyprenyl diphosphate + 1,4-Dihydroxy-2-naphthoate <=> Demethylmenaquinol + Diphosphate + CO2 (R10757, EC 2.5.1.74). Catalysed by 1,4-dihydroxy-2-naphthoate polyprenyltransferase: CO680_08895.
9. Demethylmenaquinol => Menaquinol. Reaction R09736. No gene is listed for this step.

Further reactions
Phylloquinone => Phylloquinol. Phylloquinone + NADH + H+ <=> Phylloquinol + NAD+ (R03816, EC 1.6.5.2). Catalysed by NAD(P)H dehydrogenase (quinone): CO680_07755.
Menaquinone => Menaquinol. Menaquinone + H+ + NADH <=> Menaquinol + NAD+ (R02964, EC 1.6.5.2). Catalysed by NAD(P)H dehydrogenase (quinone): CO680_07755.
